Translation factors in Kribbella flavida DSM 17836

Genome GCF_000024345.1 (Actinomycetota); 11 of 21 orthologous groups present.

- TufA, Translation elongation factor EF-Tu, a GTPase (COG0050): KFLA_RS29530 (WP_012923507.1, 395 aa), KFLA_RS30440 (WP_012923689.1, 397 aa)
- Pth, Peptidyl-tRNA hydrolase (COG0193; EC 3.1.1.29): KFLA_RS28290 (WP_012923261.1, 191 aa)
- PrfA, Protein chain release factor RF1 (COG0216): KFLA_RS25085 (WP_012922631.1, 359 aa)
- Efp, Translation elongation factor P (EF-P)/translation initiation factor 5A (eIF-5A) (COG0231): KFLA_RS21585 (WP_012921937.1, 188 aa)
- Tsf, Translation elongation factor EF-Ts (COG0264): KFLA_RS23505 (WP_012922315.1, 272 aa)
- InfC, Translation initiation factor IF-3 (COG0290): KFLA_RS27055 (WP_012923020.1, 240 aa)
- InfA, Translation initiation factor IF-1 (COG0361): KFLA_RS30300 (WP_012923661.1, 73 aa)
- FusA, Translation elongation factor EF-G, a GTPase (COG0480): KFLA_RS16780 (WP_012920994.1, 709 aa), KFLA_RS17610 (WP_012921159.1, 668 aa), KFLA_RS28385 (WP_041289525.1, 641 aa), KFLA_RS30445 (WP_012923690.1, 703 aa)
- InfB, Translation initiation factor IF-2, a GTPase (COG0532): KFLA_RS36670 (WP_012920561.1, 1085 aa)
- PrfB, Protein chain release factor PrfB (COG1186): KFLA_RS04820 (WP_041289146.1, 141 aa), KFLA_RS08445 (WP_012919362.1, 373 aa)
- eRF1, Peptide chain release factor 1 (eRF1) (COG1503): KFLA_RS37955 (WP_237706823.1, 205 aa)
Not found in this genome: SUI1 (COG0023), SUI2 (COG1093), GCD2 (COG1184), GCD7 (COG1601), TIF6 (COG1976), EFB1 (COG2092), SelB (COG3276), PrfC (COG4108), TEF1 (COG5256), GCD11 (COG5257)
